Protein pupylation in Brevibacterium marinum

Class: Protein modification. Proteins placed by automatic annotation (unreviewed entries).

Other members. Genes: pafA (BKA07_002474, A0A846RUH3)
